A KEGG organism pathway
Organism: Ictalurus furcatus (blue catfish) (Eukaryotes > Animals > Fishes > Siluriformes)
Projected from a reference pathway through KEGG orthologs, so not all of it need apply to this organism.

[Interactions and regulation (reference wiring, genes placed by orthology)]
- tnfrsf1a activates fadd.
- fadd activates casp10 group (casp10, casp8, 128615372 [CASP8], 128615745 [CASP8], 128621529 [CASP8]).
- casp10 group activates casp7.
- bida/bcl2l11/pmaip1 inhibits bcl2a/bcl2b/bcl2l1.
- bcl2a/bcl2b/bcl2l1 inhibits 128602137 [BAX] group (128602137 [BAX], 128602505 [BAX], 128602514 [BAX], zgc:153993).
- diabloa/diablob inhibits birc2 group (birc2, xiap, birc5a, birc5b, 128611437 [XIAP], 128625553 [BIRC5]).
- birc2 group inhibits casp9, casp7 and casp3a/casp3b.
- casp9 activates casp7 and casp3a/casp3b.
- 128605501 [HTRA2] inhibits birc2 group.
- septin4b/128621923 [SEPT4] inhibits birc2 group.
- 128616253 [CYC] activates apaf1.
- apaf1 activates casp9.
- mapk8a group (mapk8a, mapk8b, mapk10, mapk9) indirectly activates apaf1.
- birc7 inhibits casp7.
- ngfra/nradd/ngfrb activates fadd.

[Genes]
- apaf1 (128617976): apoptotic protease-activating factor 1 isoform X1 [K02084]
- 128602137: apoptosis regulator BAX [K02159]
- 128602505: apoptosis regulator BAX [K02159]
- 128602514: apoptosis regulator BAX [K02159]
- zgc:153993 (128614261): apoptosis regulator BAX [K02159]
- bcl2a (128599461): apoptosis regulator Bcl-2a [K02161]
- bcl2b (128609779): apoptosis regulator Bcl-2 [K02161]
- casp3a (128604109): caspase-3a [K02187; EC 3.4.22.56]
- casp3b (128611217): caspase-3b [K02187; EC 3.4.22.56]
- fadd (128613471): protein FADD [K02373]
- boka (128614520): Bcl-2-related ovarian killer protein [K02561]
- bokb (128621856): Bcl-2-related ovarian killer protein [K02561]
- ngfra (128601231): tumor necrosis factor receptor superfamily member 16 [K02583]
- nradd (128609013): tumor necrosis factor receptor superfamily member 16 [K02583]
- ngfrb (128616957): nerve growth factor receptor b [K02583]
- tnfrsf1a (128610592): tumor necrosis factor receptor superfamily member 1A [K03158]
- casp7 (128616502): caspase-7 [K04397; EC 3.4.22.60]
- casp10 (128608904): caspase-8 isoform X1 [K04398; EC 3.4.22.61]
- casp8 (128615371): caspase-8 isoform X1 [K04398; EC 3.4.22.61]
- 128615372: caspase-8 isoform X1 [K04398; EC 3.4.22.61]
- 128615745: caspase-8-like [K04398; EC 3.4.22.61]
- 128621529: caspase-8 [K04398; EC 3.4.22.61]
- casp9 (128619090): caspase-9 [K04399; EC 3.4.22.62]
- mapk8a (128605628): mitogen-activated protein kinase 8 isoform X1 [K04440; EC 2.7.11.24]
- mapk8b (128616632): mitogen-activated protein kinase 8 isoform X1 [K04440; EC 2.7.11.24]
- mapk10 (128622154): mitogen-activated protein kinase 10 isoform X1 [K04440; EC 2.7.11.24]
- mapk9 (128622257): mitogen-activated protein kinase 9 isoform X1 [K04440; EC 2.7.11.24]
- bcl2l1 (128619006): bcl-2-like protein 1 [K04570]
- xiap (128611436): E3 ubiquitin-protein ligase XIAP isoform X1 [K04725; EC 2.3.2.27]
- 128611437: E3 ubiquitin-protein ligase XIAP isoform X1 [K04725; EC 2.3.2.27]
- bida (128606729): BH3 interacting domain death agonist [K04726]
- becn1 (128617527): beclin-1 [K08334]
- 128605501: serine protease HTRA2, mitochondrial [K08669; EC 3.4.21.108]
- birc5a (128617388): baculoviral IAP repeat-containing protein 5a [K08731]
- birc5b (128619822): baculoviral IAP repeat-containing protein 5b [K08731]
- 128625553: baculoviral IAP repeat-containing protein 5 [K08731]
- 128616253: cytochrome c [K08738]
- pmaip1 (128620898): phorbol-12-myristate-13-acetate-induced protein 1 [K10131]
- diabloa (128621360): diablo, IAP-binding mitochondrial protein a [K10522]
- diablob (128622322): diablo, IAP-binding mitochondrial protein b [K10522]
- birc6 (128613096): baculoviral IAP repeat-containing protein 6 [K10586; EC 2.3.2.23]
- birc2 (128622207): baculoviral IAP repeat-containing protein 2 [K16060]
- birc7 (128619773): baculoviral IAP repeat-containing protein 7 [K16061]
- bcl2l11 (128605318): bcl-2-like protein 11 isoform X1 [K16341]
- 128621923: septin-5-like isoform X1 [K16943]
- septin4b (128623924): septin 4b isoform X1 [K16943]

The pathway described above: Apoptosis - multiple species - Ictalurus furcatus (blue catfish)
KEGG pathway ifu04215
Class: Cellular Processes > Cell growth and death

Apoptosis is an evolutionarily conserved process used by multicellular organisms to developmentally regulate cell number or to eliminate cells that are potentially detrimental to the organism. The major players are caspases, caspase inhibitors, members of the Bcl-2 family of pro- and anti-apoptotic proteins and adaptors of the Ced-4/APAF-1 type. Mammals, by comparison with Caenorhabditis and Drosophila, exhibit highly complex extrinsic and intrinsic pathways for apoptosis induction. However, recent analyses of whole genome sequences from cnidarians (e.g. Hydra) suggest that the caspase and Bcl-2 families were already highly complex in cnidarians and that Caenorhabditis and Drosophila lost many of the genes involved in apoptosis.
